N(7)-methylguanine-tRNA biosynthesis in Antarcticibacterium flavum

Class: tRNA modification. Proteins placed by automatic annotation (unreviewed entries).

Member: tRNA (guanine(46)-N(7))-methyltransferase (EC 2.1.1.33). Genes: trmB (FHG64_11335, A0A5B7X4F3)
  guanosine(46) in tRNA + S-adenosyl-L-methionine = N(7)-methylguanosine(46) in tRNA + S-adenosyl-L-homocysteine [RHEA:42708]
